# External stimuli response > temperature > heat response

Organism: Zea mays
Source: MapMan bin assignment (MapMan store resource 537)

External stimuli response > temperature > heat response > transcriptional regulator (HsfA1) (1):
LOC100273077

External stimuli response > temperature > heat response > monogalactosyldiacylglycerol lipase (HIL1) (1):
- LOC103641836 (uncharacterized LOC103641836)

External stimuli response > temperature > heat response > cytosolic chaperone (Hsp101) (1):
LOC541780

External stimuli response > temperature > heat response > organellar chaperone (Clp-p/Clp-m) (3):
- LOC100193235 (uncharacterized LOC100193235)
- LOC100217072 (Chaperone protein ClpB4 mitochondrial)
- LOC103636567 (chaperone protein ClpB2, chloroplastic-like)

Identifier: 26.4.2
Parent bin: External stimuli response > temperature
Child terms with annotated genes: External stimuli response > temperature > heat response > transcriptional regulator (HsfA1) (1); External stimuli response > temperature > heat response > monogalactosyldiacylglycerol lipase (HIL1) (1); External stimuli response > temperature > heat response > cytosolic chaperone (Hsp101) (1); External stimuli response > temperature > heat response > organellar chaperone (Clp-p/Clp-m) (3)
